MapMan bin: RNA processing > RNA homeostasis > NMD Nonsense-Mediated Decay > SMG1C protein kinase complex
Species: Glycine max
Database: MapMan bin assignment (MapMan store resource 533)
Identifier: 16.4.6.2
Parent bin: RNA processing > RNA homeostasis > NMD Nonsense-Mediated Decay
Child terms with annotated genes: RNA processing > RNA homeostasis > NMD Nonsense-Mediated Decay > SMG1C protein kinase complex > kinase component SMG1 (1); RNA processing > RNA homeostasis > NMD Nonsense-Mediated Decay > SMG1C protein kinase complex > component SMG8 (2); RNA processing > RNA homeostasis > NMD Nonsense-Mediated Decay > SMG1C protein kinase complex > component SMG9 (2)

RNA processing > RNA homeostasis > NMD Nonsense-Mediated Decay > SMG1C protein kinase complex > kinase component SMG1 (1):
- LOC100808763 (serine/threonine-protein kinase SMG1)

RNA processing > RNA homeostasis > NMD Nonsense-Mediated Decay > SMG1C protein kinase complex > component SMG8 (2):
- LOC100788114 (uncharacterized LOC100788114)
- LOC100795370 (uncharacterized LOC100795370)

RNA processing > RNA homeostasis > NMD Nonsense-Mediated Decay > SMG1C protein kinase complex > component SMG9 (2):
- LOC100793317 (protein SMG9)
- LOC100810369 (protein SMG9)
